# RNA processing > RNA chaperone activities > RNA chaperone (CSP)

Organism: Acer truncatum
Source: MapMan bin assignment (PLAZA 5.0)

Genes assigned to this bin (5):
- Atru.chr13.1346
- Atru.chr13.1390
- Atru.chr2.3856
- Atru.chr3.812
- Atru.chr5.3282

Identifier: 16.7.1
Parent bin: RNA processing > RNA chaperone activities
